Organism: Trochodendron aralioides
Source: MapMan bin assignment (PLAZA 5.0)

Genes assigned to this bin (2):
- TAR625G0571
- TAR636G2626

MapMan bin: Protein homeostasis > autophagy > initiation complex > multifunctional scaffold component ATG11
Identifier: 19.3.1.3
Parent bin: Protein homeostasis > autophagy > initiation complex
